Organism: Corynebacterium kalinowskii. Proteins placed by automatic annotation (unreviewed entries).

Sub-pathway: L-homoserine from L-aspartate
Step 1 of 3: aspartate kinase (EC 2.7.2.4). Genes: lysC (CKALI_11010, A0A6B8VT13)
  L-aspartate + ATP = 4-phospho-L-aspartate + ADP [RHEA:23776]
Step 2 of 3: aspartate-semialdehyde dehydrogenase (EC 1.2.1.11). Genes: asd (CKALI_11005, A0A6B8W0B7)
  L-aspartate 4-semialdehyde + phosphate + NADP(+) = 4-phospho-L-aspartate + NADPH + H(+) [RHEA:24284]
Step 3 of 3: homoserine dehydrogenase (EC 1.1.1.3). Genes: hom (CKALI_04460, A0A6B8VWV3)
  L-homoserine + NAD(+) = L-aspartate 4-semialdehyde + NADH + H(+) [RHEA:15757]
  L-homoserine + NADP(+) = L-aspartate 4-semialdehyde + NADPH + H(+) [RHEA:15761]

Sub-pathway: L-methionine from L-homocysteine (MetH route)
Step 1 of 1: methionine synthase (EC 2.1.1.13). Genes: metH (CKALI_05750, A0A6B8VXJ1)
  (6S)-5-methyl-5,6,7,8-tetrahydrofolate + L-homocysteine = (6S)-5,6,7,8-tetrahydrofolate + L-methionine [RHEA:11172]

Sub-pathway: O-acetyl-L-homoserine from L-homoserine
Step 1 of 1: homoserine O-acetyltransferase (EC 2.3.1.31). Genes: metX (CKALI_09610, A0A6B8VT03)
  L-homoserine + acetyl-CoA = O-acetyl-L-homoserine + CoA [RHEA:13701]

Pathway: L-methionine biosynthesis via de novo pathway (amino-acid biosynthesis) in Corynebacterium kalinowskii.
